Peptidoglycan biosynthesis in Legionella drozanskii LLAP-1

Class: Cell wall biogenesis. Proteins placed by automatic annotation (unreviewed entries).

Member: D-alanine--D-alanine ligase (EC 6.3.2.4). Genes: ddl (Ldro_1506, A0A0W0SX01)
  2 D-alanine + ATP = D-alanyl-D-alanine + ADP + phosphate + H(+) [RHEA:11224]
Member: UDP-N-acetylmuramate dehydrogenase (EC 1.3.1.98). Genes: murB (Ldro_1507, A0A0W0SWZ3)
  UDP-N-acetyl-alpha-D-muramate + NADP(+) = UDP-N-acetyl-3-O-(1-carboxyvinyl)-alpha-D-glucosamine + NADPH + H(+) [RHEA:12248]
Member: glutamate racemase (EC 5.1.1.3). Genes: murI (Ldro_2354, A0A0W0SS38)
  L-glutamate = D-glutamate [RHEA:12813]
Member: UDP-N-acetylmuramoyl-L-alanine--D-glutamate ligase (EC 6.3.2.9). Genes: murD (Ldro_1510, A0A0W0SX65)
  UDP-N-acetyl-alpha-D-muramoyl-L-alanine + D-glutamate + ATP = UDP-N-acetyl-alpha-D-muramoyl-L-alanyl-D-glutamate + ADP + phosphate + H(+) [RHEA:16429]
Member: UDP-N-acetylglucosamine 1-carboxyvinyltransferase (EC 2.5.1.7). Genes: murA (Ldro_1924, A0A0W0SQD9)
  phosphoenolpyruvate + UDP-N-acetyl-alpha-D-glucosamine = UDP-N-acetyl-3-O-(1-carboxyvinyl)-alpha-D-glucosamine + phosphate [RHEA:18681]
Member: UDP-N-acetylmuramate--L-alanine ligase (EC 6.3.2.8). Genes: murC (Ldro_1508, A0A0W0SX41)
  UDP-N-acetyl-alpha-D-muramate + L-alanine + ATP = UDP-N-acetyl-alpha-D-muramoyl-L-alanine + ADP + phosphate + H(+) [RHEA:23372]
Member: UDP-N-acetylmuramoyl-L-alanyl-D-glutamate--2,6-diaminopimelate ligase (EC 6.3.2.13). Genes: murE (Ldro_2008, A0A0W0SQX7)
  UDP-N-acetyl-alpha-D-muramoyl-L-alanyl-D-glutamate + meso-2,6-diaminopimelate + ATP = UDP-N-acetyl-alpha-D-muramoyl-L-alanyl-gamma-D-glutamyl-meso-2,6-diaminopimelate + ADP + phosphate + H(+) [RHEA:23676]
Member: peptidoglycan glycosyltransferase (EC 2.4.99.28). Genes: ponA (Ldro_1993, A0A0W0SQV7), ftsW (Ldro_1509, A0A0W0SWZ6), pbpC (Ldro_0271, A0A0W0TBB7), rodA (Ldro_0304, A0A0W0TCE9)
  [GlcNAc-(1->4)-Mur2Ac(oyl-L-Ala-gamma-D-Glu-L-Lys-D-Ala-D-Ala)](n)-di-trans,octa-cis-undecaprenyl diphosphate + beta-D-GlcNAc-(1->4)-Mur2Ac(oyl-L-Ala-gamma-D-Glu-L-Lys-D-Ala-D-Ala)-di-trans,octa-cis-undecaprenyl diphosphate = [GlcNAc-(1->4)-Mur2Ac(oyl-L-Ala-gamma-D-Glu-L-Lys-D-Ala-D-Ala)](n+1)-di-trans,octa-cis-undecaprenyl diphosphate + di-trans,octa-cis-undecaprenyl diphosphate + H(+) [RHEA:23708]
Member: UDP-N-acetylmuramoyl-tripeptide--D-alanyl-D-alanine ligase (EC 6.3.2.10). Genes: murF (Ldro_1512, A0A0W0SY65)
  D-alanyl-D-alanine + UDP-N-acetyl-alpha-D-muramoyl-L-alanyl-gamma-D-glutamyl-meso-2,6-diaminopimelate + ATP = UDP-N-acetyl-alpha-D-muramoyl-L-alanyl-gamma-D-glutamyl-meso-2,6-diaminopimeloyl-D-alanyl-D-alanine + ADP + phosphate + H(+) [RHEA:28374]
Member: phospho-N-acetylmuramoyl-pentapeptide-transferase (EC 2.7.8.13). Genes: mraY (Ldro_1511, A0A0W0SX63)
  UDP-N-acetyl-alpha-D-muramoyl-L-alanyl-gamma-D-glutamyl-meso-2,6-diaminopimeloyl-D-alanyl-D-alanine + di-trans,octa-cis-undecaprenyl phosphate = di-trans,octa-cis-undecaprenyl diphospho-N-acetyl-alpha-D-muramoyl-L-alanyl-D-glutamyl-meso-2,6-diaminopimeloyl-D-alanyl-D-alanine + UMP [RHEA:28386]
Member: undecaprenyldiphospho-muramoylpentapeptide beta-N-acetylglucosaminyltransferase (EC 2.4.1.227). Genes: murG (Ldro_2591, A0A0W0SPZ1)
  di-trans,octa-cis-undecaprenyl diphospho-N-acetyl-alpha-D-muramoyl-L-alanyl-D-glutamyl-meso-2,6-diaminopimeloyl-D-alanyl-D-alanine + UDP-N-acetyl-alpha-D-glucosamine = di-trans,octa-cis-undecaprenyl diphospho-[N-acetyl-alpha-D-glucosaminyl-(1->4)]-N-acetyl-alpha-D-muramoyl-L-alanyl-D-glutamyl-meso-2,6-diaminopimeloyl-D-alanyl-D-alanine + UDP + H(+) [RHEA:31227]
Other members. Genes: ftsI (Ldro_2009, A0A0W0SQX2), murJ (Ldro_2219, A0A0W0SR62), enhA_6 (Ldro_2227, A0A0W0SRG3), enhA_4 (Ldro_0883, A0A0W0SV97), enhA_5 (Ldro_1232, A0A0W0SWI4), Ldro_1096 (A0A0W0SX03), mrdA (Ldro_0303, A0A0W0TBE2), enhA_2 (Ldro_0293, A0A0W0TBH9), enhA_3 (Ldro_0461, A0A0W0TBZ7), dacA (Ldro_0005, A0A0W0TDL0), lssA (Ldro_0012, A0A0W0TDM5), Ldro_0078 (A0A0W0TDV5), enhA_1 (Ldro_0162, A0A0W0TDY8), Ldro_0003 (A0A0W0TEJ7)
